Organism: Maribrevibacterium harenarium. Proteins placed by automatic annotation (unreviewed entries).

Sub-pathway: glutathione from L-cysteine and L-glutamate
Step 1 of 2: glutamate--cysteine ligase (EC 6.3.2.2). Genes: gshA (FJM67_05095, A0A501WXB2)
  L-cysteine + L-glutamate + ATP = gamma-L-glutamyl-L-cysteine + ADP + phosphate + H(+) [RHEA:13285]
Step 2 of 2: glutathione synthase (EC 6.3.2.3). Genes: gshB (FJM67_06100, A0A501WW42)
  gamma-L-glutamyl-L-cysteine + glycine + ATP = glutathione + ADP + phosphate + H(+) [RHEA:13557]

Pathway: glutathione biosynthesis (sulfur metabolism) in Maribrevibacterium harenarium.
